AGORA2 Achromobacter xylosoxidans ERR2221247: Fatty acid synthesis (part 1 of 3)
Organism: Achromobacter xylosoxidans ERR2221247
151 reactions and 79 genes.

1. enoyl-[acyl-carrier-protein] reductase (NADH) (n-C10:0) (EAR100x), EC 1.3.1.9
   proton + Nicotinamide adenine dinucleotide - reduced + trans-Dec-2-enoyl-[acyl-carrier protein] => Decanoyl-ACP (n-C10:0ACP) + Nicotinamide adenine dinucleotide  (cytosol)
   Genes: ERR2221247.contigs.RAST.CDS.1164 or ERR2221247.contigs.RAST.CDS.987

2. 3-oxoacyl-[acyl-carrier-protein] synthase (n-C12:0) (3OAS120), EC 2.3.1.41
   Decanoyl-ACP (n-C10:0ACP) + proton + Malonyl-[acyl-carrier protein] => 3-Oxododecanoyl-[acyl-carrier protein] + acyl carrier protein + Carbon dioxide  (cytosol)
   Genes: ERR2221247.contigs.RAST.CDS.5263 and ERR2221247.contigs.RAST.CDS.5267

3. 3-oxoacyl-[acyl-carrier-protein] reductase (n-C12:0) (3OAR120), EC 1.1.1.100
   3-Oxododecanoyl-[acyl-carrier protein] + proton + Nicotinamide adenine dinucleotide phosphate - reduced <=> (R)-3-Hydroxydodecanoyl-[acyl-carrier protein] + Nicotinamide adenine dinucleotide phosphate  (cytosol)
   Genes: ERR2221247.contigs.RAST.CDS.503 or ERR2221247.contigs.RAST.CDS.5761 or ERR2221247.contigs.RAST.CDS.3670 or ERR2221247.contigs.RAST.CDS.3658 or ERR2221247.contigs.RAST.CDS.5265 or ERR2221247.contigs.RAST.CDS.5137 or ERR2221247.contigs.RAST.CDS.3110 or ERR2221247.contigs.RAST.CDS.3991 or ERR2221247.contigs.RAST.CDS.2412 or ERR2221247.contigs.RAST.CDS.4659 or ERR2221247.contigs.RAST.CDS.3652 or ERR2221247.contigs.RAST.CDS.3690 or ERR2221247.contigs.RAST.CDS.3985 or ERR2221247.contigs.RAST.CDS.2034 or ERR2221247.contigs.RAST.CDS.5577 or ERR2221247.contigs.RAST.CDS.4977 or ERR2221247.contigs.RAST.CDS.3651 or ERR2221247.contigs.RAST.CDS.5745 or ERR2221247.contigs.RAST.CDS.3697 or ERR2221247.contigs.RAST.CDS.494 or ERR2221247.contigs.RAST.CDS.3636 or ERR2221247.contigs.RAST.CDS.1335 or ERR2221247.contigs.RAST.CDS.4643 or ERR2221247.contigs.RAST.CDS.3821 or ERR2221247.contigs.RAST.CDS.6138 or ERR2221247.contigs.RAST.CDS.2950 or ERR2221247.contigs.RAST.CDS.4291 or ERR2221247.contigs.RAST.CDS.1452

4. Fatty-acyl-ACP synthase (n-C14:0ACP), reversed (FAS140ACPrev)
   acyl carrier protein + Carbon dioxide + Water + Myristoyl-ACP (n-C14:0ACP) + 2 Nicotinamide adenine dinucleotide phosphate => Dodecanoyl-ACP (n-C12:0ACP) + 3 proton + Malonyl-[acyl-carrier protein] + 2 Nicotinamide adenine dinucleotide phosphate - reduced  (cytosol)

5. 3-oxoacyl-[acyl-carrier-protein] synthase (n-C14:0) (3OAS140), EC 2.3.1.41
   Dodecanoyl-ACP (n-C12:0ACP) + proton + Malonyl-[acyl-carrier protein] => 3-Oxotetradecanoyl-[acyl-carrier protein] + acyl carrier protein + Carbon dioxide  (cytosol)
   Genes: ERR2221247.contigs.RAST.CDS.5263 and ERR2221247.contigs.RAST.CDS.5267

6. 3-oxoacyl-[acyl-carrier-protein] reductase (n-C14:0) (3OAR140), EC 1.1.1.100
   3-Oxotetradecanoyl-[acyl-carrier protein] + proton + Nicotinamide adenine dinucleotide phosphate - reduced <=> (R)-3-Hydroxytetradecanoyl-[acyl-carrier protein] + Nicotinamide adenine dinucleotide phosphate  (cytosol)
   Genes: ERR2221247.contigs.RAST.CDS.503 or ERR2221247.contigs.RAST.CDS.3110 or ERR2221247.contigs.RAST.CDS.5137 or ERR2221247.contigs.RAST.CDS.3670 or ERR2221247.contigs.RAST.CDS.5761 or ERR2221247.contigs.RAST.CDS.3658 or ERR2221247.contigs.RAST.CDS.5265 or ERR2221247.contigs.RAST.CDS.4659 or ERR2221247.contigs.RAST.CDS.3652 or ERR2221247.contigs.RAST.CDS.3690 or ERR2221247.contigs.RAST.CDS.3991 or ERR2221247.contigs.RAST.CDS.2412 or ERR2221247.contigs.RAST.CDS.3985 or ERR2221247.contigs.RAST.CDS.5577 or ERR2221247.contigs.RAST.CDS.4977 or ERR2221247.contigs.RAST.CDS.3651 or ERR2221247.contigs.RAST.CDS.5745 or ERR2221247.contigs.RAST.CDS.2034 or ERR2221247.contigs.RAST.CDS.494 or ERR2221247.contigs.RAST.CDS.3697 or ERR2221247.contigs.RAST.CDS.1335 or ERR2221247.contigs.RAST.CDS.4643 or ERR2221247.contigs.RAST.CDS.3636 or ERR2221247.contigs.RAST.CDS.2950 or ERR2221247.contigs.RAST.CDS.4291 or ERR2221247.contigs.RAST.CDS.1452 or ERR2221247.contigs.RAST.CDS.3821 or ERR2221247.contigs.RAST.CDS.6138

7. 3-oxoacyl-[acyl-carrier-protein] synthase (n-C10:0) (3OAS100), EC 2.3.1.41
   proton + Malonyl-[acyl-carrier protein] + Octanoyl-ACP (n-C8:0ACP) => 3-Oxodecanoyl-[acyl-carrier protein] + acyl carrier protein + Carbon dioxide  (cytosol)
   Genes: ERR2221247.contigs.RAST.CDS.5267 and ERR2221247.contigs.RAST.CDS.5263

8. 3-oxoacyl-[acyl-carrier-protein] reductase (n-C10:0) (3OAR100), EC 1.1.1.100
   3-Oxodecanoyl-[acyl-carrier protein] + proton + Nicotinamide adenine dinucleotide phosphate - reduced <=> (R)-3-Hydroxydecanoyl-[acyl-carrier protein] + Nicotinamide adenine dinucleotide phosphate  (cytosol)
   Genes: ERR2221247.contigs.RAST.CDS.3985 or ERR2221247.contigs.RAST.CDS.3690 or ERR2221247.contigs.RAST.CDS.3652 or ERR2221247.contigs.RAST.CDS.4659 or ERR2221247.contigs.RAST.CDS.2412 or ERR2221247.contigs.RAST.CDS.3991 or ERR2221247.contigs.RAST.CDS.5137 or ERR2221247.contigs.RAST.CDS.3110 or ERR2221247.contigs.RAST.CDS.5265 or ERR2221247.contigs.RAST.CDS.3658 or ERR2221247.contigs.RAST.CDS.5761 or ERR2221247.contigs.RAST.CDS.3670 or ERR2221247.contigs.RAST.CDS.503 or ERR2221247.contigs.RAST.CDS.1452 or ERR2221247.contigs.RAST.CDS.4291 or ERR2221247.contigs.RAST.CDS.2950 or ERR2221247.contigs.RAST.CDS.6138 or ERR2221247.contigs.RAST.CDS.3821 or ERR2221247.contigs.RAST.CDS.4643 or ERR2221247.contigs.RAST.CDS.1335 or ERR2221247.contigs.RAST.CDS.3636 or ERR2221247.contigs.RAST.CDS.494 or ERR2221247.contigs.RAST.CDS.3697 or ERR2221247.contigs.RAST.CDS.5745 or ERR2221247.contigs.RAST.CDS.3651 or ERR2221247.contigs.RAST.CDS.4977 or ERR2221247.contigs.RAST.CDS.5577 or ERR2221247.contigs.RAST.CDS.2034

9. 10-methyl-undecanoyl-ACPmalonyl-[acyl-carrier-protein] C-acyltransferase (decarboxylating) (3OAS10M11), EC 2.3.1.41
   10-methyl-undecanoyl-ACP + proton + Malonyl-[acyl-carrier protein] => 12-methyl-3-oxo-tridecanoyl-ACP + acyl carrier protein + Carbon dioxide  (cytosol)
   Genes: ERR2221247.contigs.RAST.CDS.5263 and ERR2221247.contigs.RAST.CDS.5267

10. 12-methyl-3-oxo-tridecanoyl-ACPNADP+ oxidoreductase (3OAR12M13), EC 1.1.1.100
   12-methyl-3-oxo-tridecanoyl-ACP + proton + Nicotinamide adenine dinucleotide phosphate - reduced <=> 12-methyl-3-hydroxy-tridecanoyl-ACP + Nicotinamide adenine dinucleotide phosphate  (cytosol)
   Genes: ERR2221247.contigs.RAST.CDS.3690 or ERR2221247.contigs.RAST.CDS.3652 or ERR2221247.contigs.RAST.CDS.4659 or ERR2221247.contigs.RAST.CDS.2412 or ERR2221247.contigs.RAST.CDS.3991 or ERR2221247.contigs.RAST.CDS.3985 or ERR2221247.contigs.RAST.CDS.503 or ERR2221247.contigs.RAST.CDS.5137 or ERR2221247.contigs.RAST.CDS.3110 or ERR2221247.contigs.RAST.CDS.5265 or ERR2221247.contigs.RAST.CDS.5761 or ERR2221247.contigs.RAST.CDS.3670 or ERR2221247.contigs.RAST.CDS.3658 or ERR2221247.contigs.RAST.CDS.4643 or ERR2221247.contigs.RAST.CDS.1335 or ERR2221247.contigs.RAST.CDS.3636 or ERR2221247.contigs.RAST.CDS.4291 or ERR2221247.contigs.RAST.CDS.2950 or ERR2221247.contigs.RAST.CDS.1452 or ERR2221247.contigs.RAST.CDS.6138 or ERR2221247.contigs.RAST.CDS.3821 or ERR2221247.contigs.RAST.CDS.3651 or ERR2221247.contigs.RAST.CDS.5745 or ERR2221247.contigs.RAST.CDS.4977 or ERR2221247.contigs.RAST.CDS.5577 or ERR2221247.contigs.RAST.CDS.2034 or ERR2221247.contigs.RAST.CDS.494 or ERR2221247.contigs.RAST.CDS.3697

11. 10-methyl-dodecanoyl-ACPmalonyl-[acyl-carrier-protein] C-acyltransferase (decarboxylating) (3OAS10M12), EC 2.3.1.41
   10-methyl-dodecanoyl-ACP + proton + Malonyl-[acyl-carrier protein] => 12-methyl-3-oxo-tetra-decanoyl-ACP + acyl carrier protein + Carbon dioxide  (cytosol)
   Genes: ERR2221247.contigs.RAST.CDS.5263 and ERR2221247.contigs.RAST.CDS.5267

12. 12-methyl-3-oxo-tetra-decanoyl-ACPNADP+ oxidoreductase (3OAR12M14), EC 1.1.1.100
   12-methyl-3-oxo-tetra-decanoyl-ACP + proton + Nicotinamide adenine dinucleotide phosphate - reduced <=> 12-methyl-3-hydroxy-tetra-decanoyl-ACP + Nicotinamide adenine dinucleotide phosphate  (cytosol)
   Genes: ERR2221247.contigs.RAST.CDS.5577 or ERR2221247.contigs.RAST.CDS.4977 or ERR2221247.contigs.RAST.CDS.3651 or ERR2221247.contigs.RAST.CDS.5745 or ERR2221247.contigs.RAST.CDS.2034 or ERR2221247.contigs.RAST.CDS.494 or ERR2221247.contigs.RAST.CDS.3697 or ERR2221247.contigs.RAST.CDS.1335 or ERR2221247.contigs.RAST.CDS.4643 or ERR2221247.contigs.RAST.CDS.3636 or ERR2221247.contigs.RAST.CDS.4291 or ERR2221247.contigs.RAST.CDS.2950 or ERR2221247.contigs.RAST.CDS.1452 or ERR2221247.contigs.RAST.CDS.3821 or ERR2221247.contigs.RAST.CDS.6138 or ERR2221247.contigs.RAST.CDS.503 or ERR2221247.contigs.RAST.CDS.5137 or ERR2221247.contigs.RAST.CDS.3110 or ERR2221247.contigs.RAST.CDS.3658 or ERR2221247.contigs.RAST.CDS.5761 or ERR2221247.contigs.RAST.CDS.3670 or ERR2221247.contigs.RAST.CDS.5265 or ERR2221247.contigs.RAST.CDS.4659 or ERR2221247.contigs.RAST.CDS.3690 or ERR2221247.contigs.RAST.CDS.3652 or ERR2221247.contigs.RAST.CDS.3991 or ERR2221247.contigs.RAST.CDS.2412 or ERR2221247.contigs.RAST.CDS.3985

13. 12-methyl-3-hydroxy-tetra-decanoyl-ACP hydro-lyase (3HAD12M14), EC 4.2.1.59
   12-methyl-3-hydroxy-tetra-decanoyl-ACP => 12-methyl-trans-tetra-dec-2-enoyl-ACP + Water  (cytosol)

14. 12mtmrs2eACP[c][e]:nad[c]P+ oxidoreductase (A-specific) (EAR12M14), EC 1.3.1.10
   12-methyl-trans-tetra-dec-2-enoyl-ACP + proton + Nicotinamide adenine dinucleotide phosphate - reduced => 12-methyl-tetra-decanoyl-ACP + Nicotinamide adenine dinucleotide phosphate  (cytosol)
   Genes: ERR2221247.contigs.RAST.CDS.3074 or ERR2221247.contigs.RAST.CDS.4850

15. 12-methyl-tetra-decanoyl-ACPmalonyl-[acyl-carrier-protein] C-acyltransferase (decarboxylating) (3OAS12M14), EC 2.3.1.41
   12-methyl-tetra-decanoyl-ACP + proton + Malonyl-[acyl-carrier protein] => 14-methyl-3-oxo-hexa-decanoyl-ACP + acyl carrier protein + Carbon dioxide  (cytosol)
   Genes: ERR2221247.contigs.RAST.CDS.5263 and ERR2221247.contigs.RAST.CDS.5267

16. 14-methyl-3-oxo-hexa-decanoyl-ACPNADP+ oxidoreductase (3OAR14M16), EC 1.1.1.100
   14-methyl-3-oxo-hexa-decanoyl-ACP + proton + Nicotinamide adenine dinucleotide phosphate - reduced <=> 14-methyl-3-hydroxy-hexa-decanoyl-ACP + Nicotinamide adenine dinucleotide phosphate  (cytosol)
   Genes: ERR2221247.contigs.RAST.CDS.4977 or ERR2221247.contigs.RAST.CDS.5577 or ERR2221247.contigs.RAST.CDS.5745 or ERR2221247.contigs.RAST.CDS.3651 or ERR2221247.contigs.RAST.CDS.2034 or ERR2221247.contigs.RAST.CDS.494 or ERR2221247.contigs.RAST.CDS.3697 or ERR2221247.contigs.RAST.CDS.1335 or ERR2221247.contigs.RAST.CDS.4643 or ERR2221247.contigs.RAST.CDS.3636 or ERR2221247.contigs.RAST.CDS.2950 or ERR2221247.contigs.RAST.CDS.4291 or ERR2221247.contigs.RAST.CDS.1452 or ERR2221247.contigs.RAST.CDS.3821 or ERR2221247.contigs.RAST.CDS.6138 or ERR2221247.contigs.RAST.CDS.503 or ERR2221247.contigs.RAST.CDS.5137 or ERR2221247.contigs.RAST.CDS.3110 or ERR2221247.contigs.RAST.CDS.5761 or ERR2221247.contigs.RAST.CDS.3658 or ERR2221247.contigs.RAST.CDS.3670 or ERR2221247.contigs.RAST.CDS.5265 or ERR2221247.contigs.RAST.CDS.4659 or ERR2221247.contigs.RAST.CDS.3690 or ERR2221247.contigs.RAST.CDS.3652 or ERR2221247.contigs.RAST.CDS.3991 or ERR2221247.contigs.RAST.CDS.2412 or ERR2221247.contigs.RAST.CDS.3985

17. 14-methyl-3-hydroxy-hexa-decanoyl-ACP hydro-lyase (3HAD14M16), EC 4.2.1.59
   14-methyl-3-hydroxy-hexa-decanoyl-ACP => 14-methyl-trans-hexa-dec-2-enoyl-ACP + Water  (cytosol)

18. 14mtpalm2eACP[c][e]:nad[c]P+ oxidoreductase (A-specific) (EAR14M16), EC 1.3.1.10
   14-methyl-trans-hexa-dec-2-enoyl-ACP + proton + Nicotinamide adenine dinucleotide phosphate - reduced => 14-methyl-hexa-decanoyl-ACP + Nicotinamide adenine dinucleotide phosphate  (cytosol)
   Genes: ERR2221247.contigs.RAST.CDS.3074 or ERR2221247.contigs.RAST.CDS.4850

19. 14-methyl-trans-hexa-dec-2-enoyl-ACPNAD+ oxidoreductase (A-specific) (EAR14M16x), EC 1.3.1.9
   14-methyl-trans-hexa-dec-2-enoyl-ACP + proton + Nicotinamide adenine dinucleotide - reduced => 14-methyl-hexa-decanoyl-ACP + Nicotinamide adenine dinucleotide  (cytosol)
   Genes: ERR2221247.contigs.RAST.CDS.987 or ERR2221247.contigs.RAST.CDS.1164

20. 12-methyl-trans-tetra-dec-2-enoyl-ACPNAD+ oxidoreductase (A-specific) (EAR12M14x), EC 1.3.1.9
   12-methyl-trans-tetra-dec-2-enoyl-ACP + proton + Nicotinamide adenine dinucleotide - reduced => 12-methyl-tetra-decanoyl-ACP + Nicotinamide adenine dinucleotide  (cytosol)
   Genes: ERR2221247.contigs.RAST.CDS.987 or ERR2221247.contigs.RAST.CDS.1164

21. 11-methyl-dodecanoyl-ACPmalonyl-[acyl-carrier-protein] C-acyltransferase (decarboxylating) (3OAS11M12), EC 2.3.1.41
   11-methyl-dodecanoyl-ACP + proton + Malonyl-[acyl-carrier protein] => 13-methyl-3-oxo-tetra-decanoyl-ACP + acyl carrier protein + Carbon dioxide  (cytosol)
   Genes: ERR2221247.contigs.RAST.CDS.5263 and ERR2221247.contigs.RAST.CDS.5267

22. 13-methyl-3-oxo-tetra-decanoyl-ACPNADP+ oxidoreductase (3OAR13M14), EC 1.1.1.100
   13-methyl-3-oxo-tetra-decanoyl-ACP + proton + Nicotinamide adenine dinucleotide phosphate - reduced <=> 13-methyl-3-hydroxy-tetra-decanoyl-ACP + Nicotinamide adenine dinucleotide phosphate  (cytosol)
   Genes: ERR2221247.contigs.RAST.CDS.2950 or ERR2221247.contigs.RAST.CDS.4291 or ERR2221247.contigs.RAST.CDS.1452 or ERR2221247.contigs.RAST.CDS.6138 or ERR2221247.contigs.RAST.CDS.3821 or ERR2221247.contigs.RAST.CDS.4643 or ERR2221247.contigs.RAST.CDS.1335 or ERR2221247.contigs.RAST.CDS.3636 or ERR2221247.contigs.RAST.CDS.494 or ERR2221247.contigs.RAST.CDS.3697 or ERR2221247.contigs.RAST.CDS.5745 or ERR2221247.contigs.RAST.CDS.3651 or ERR2221247.contigs.RAST.CDS.5577 or ERR2221247.contigs.RAST.CDS.4977 or ERR2221247.contigs.RAST.CDS.2034 or ERR2221247.contigs.RAST.CDS.3985 or ERR2221247.contigs.RAST.CDS.3652 or ERR2221247.contigs.RAST.CDS.3690 or ERR2221247.contigs.RAST.CDS.4659 or ERR2221247.contigs.RAST.CDS.2412 or ERR2221247.contigs.RAST.CDS.3991 or ERR2221247.contigs.RAST.CDS.3110 or ERR2221247.contigs.RAST.CDS.5137 or ERR2221247.contigs.RAST.CDS.5265 or ERR2221247.contigs.RAST.CDS.5761 or ERR2221247.contigs.RAST.CDS.3658 or ERR2221247.contigs.RAST.CDS.3670 or ERR2221247.contigs.RAST.CDS.503

23. 13-methyl-3-hydroxy-tetra-decanoyl-ACP hydro-lyase (3HAD13M14), EC 4.2.1.59
   13-methyl-3-hydroxy-tetra-decanoyl-ACP => 13-methyl-trans-tetra-dec-2-enoyl-ACP + Water  (cytosol)

24. 13mtmrs2eACP[c][e]:nad[c]P+ oxidoreductase (A-specific) (EAR13M14), EC 1.3.1.10
   13-methyl-trans-tetra-dec-2-enoyl-ACP + proton + Nicotinamide adenine dinucleotide phosphate - reduced => 13-methyl-tetra-decanoyl-ACP + Nicotinamide adenine dinucleotide phosphate  (cytosol)
   Genes: ERR2221247.contigs.RAST.CDS.3074 or ERR2221247.contigs.RAST.CDS.4850

25. 13-methyl-tetra-decanoyl-ACPmalonyl-[acyl-carrier-protein] C-acyltransferase (decarboxylating) (3OAS13M14), EC 2.3.1.41
   13-methyl-tetra-decanoyl-ACP + proton + Malonyl-[acyl-carrier protein] => 15-methyl-3-oxo-hexa-decanoyl-ACP + acyl carrier protein + Carbon dioxide  (cytosol)
   Genes: ERR2221247.contigs.RAST.CDS.5267 and ERR2221247.contigs.RAST.CDS.5263

26. 15-methyl-3-oxo-hexa-decanoyl-ACPNADP+ oxidoreductase (3OAR15M16), EC 1.1.1.100
   15-methyl-3-oxo-hexa-decanoyl-ACP + proton + Nicotinamide adenine dinucleotide phosphate - reduced <=> 15-methyl-3-hydroxy-hexa-decanoyl-ACP + Nicotinamide adenine dinucleotide phosphate  (cytosol)
   Genes: ERR2221247.contigs.RAST.CDS.3636 or ERR2221247.contigs.RAST.CDS.4643 or ERR2221247.contigs.RAST.CDS.1335 or ERR2221247.contigs.RAST.CDS.6138 or ERR2221247.contigs.RAST.CDS.3821 or ERR2221247.contigs.RAST.CDS.4291 or ERR2221247.contigs.RAST.CDS.2950 or ERR2221247.contigs.RAST.CDS.1452 or ERR2221247.contigs.RAST.CDS.2034 or ERR2221247.contigs.RAST.CDS.3651 or ERR2221247.contigs.RAST.CDS.5745 or ERR2221247.contigs.RAST.CDS.4977 or ERR2221247.contigs.RAST.CDS.5577 or ERR2221247.contigs.RAST.CDS.3697 or ERR2221247.contigs.RAST.CDS.494 or ERR2221247.contigs.RAST.CDS.2412 or ERR2221247.contigs.RAST.CDS.3991 or ERR2221247.contigs.RAST.CDS.3690 or ERR2221247.contigs.RAST.CDS.3652 or ERR2221247.contigs.RAST.CDS.4659 or ERR2221247.contigs.RAST.CDS.3985 or ERR2221247.contigs.RAST.CDS.503 or ERR2221247.contigs.RAST.CDS.5265 or ERR2221247.contigs.RAST.CDS.5761 or ERR2221247.contigs.RAST.CDS.3670 or ERR2221247.contigs.RAST.CDS.3658 or ERR2221247.contigs.RAST.CDS.5137 or ERR2221247.contigs.RAST.CDS.3110

27. 15-methyl-3-hydroxy-hexa-decanoyl-ACP hydro-lyase (3HAD15M16), EC 4.2.1.59
   15-methyl-3-hydroxy-hexa-decanoyl-ACP => 15-methyl-trans-hexa-dec-2-enoyl-ACP + Water  (cytosol)

28. 15mtpalm2eACP[c][e]:nad[c]P+ oxidoreductase (A-specific) (EAR15M16), EC 1.3.1.10
   15-methyl-trans-hexa-dec-2-enoyl-ACP + proton + Nicotinamide adenine dinucleotide phosphate - reduced => 15-methyl-hexa-decanoyl-ACP + Nicotinamide adenine dinucleotide phosphate  (cytosol)
   Genes: ERR2221247.contigs.RAST.CDS.4850 or ERR2221247.contigs.RAST.CDS.3074

29. 15-methyl-trans-hexa-dec-2-enoyl-ACPNAD+ oxidoreductase (A-specific) (EAR15M16x), EC 1.3.1.9
   15-methyl-trans-hexa-dec-2-enoyl-ACP + proton + Nicotinamide adenine dinucleotide - reduced => 15-methyl-hexa-decanoyl-ACP + Nicotinamide adenine dinucleotide  (cytosol)
   Genes: ERR2221247.contigs.RAST.CDS.1164 or ERR2221247.contigs.RAST.CDS.987

30. 13-methyl-trans-tetra-dec-2-enoyl-ACPNAD+ oxidoreductase (A-specific) (EAR13M14x), EC 1.3.1.9
   13-methyl-trans-tetra-dec-2-enoyl-ACP + proton + Nicotinamide adenine dinucleotide - reduced => 13-methyl-tetra-decanoyl-ACP + Nicotinamide adenine dinucleotide  (cytosol)
   Genes: ERR2221247.contigs.RAST.CDS.987 or ERR2221247.contigs.RAST.CDS.1164

31. 12-methyl-tridecanoyl-ACPmalonyl-[acyl-carrier-protein] C-acyltransferase (decarboxylating) (3OAS12M13), EC 2.3.1.41
   12-methyl-tridecanoyl-ACP + proton + Malonyl-[acyl-carrier protein] => 14-methyl-3-oxo-pentadecanoyl-ACP + acyl carrier protein + Carbon dioxide  (cytosol)
   Genes: ERR2221247.contigs.RAST.CDS.5267 and ERR2221247.contigs.RAST.CDS.5263

32. 14-methyl-3-oxo-pentadecanoyl-ACPNADP+ oxidoreductase (3OAR14M15), EC 1.1.1.100
   14-methyl-3-oxo-pentadecanoyl-ACP + proton + Nicotinamide adenine dinucleotide phosphate - reduced <=> 14-methyl-3-hydroxy-pentadecanoyl-ACP + Nicotinamide adenine dinucleotide phosphate  (cytosol)
   Genes: ERR2221247.contigs.RAST.CDS.3636 or ERR2221247.contigs.RAST.CDS.4643 or ERR2221247.contigs.RAST.CDS.1335 or ERR2221247.contigs.RAST.CDS.6138 or ERR2221247.contigs.RAST.CDS.3821 or ERR2221247.contigs.RAST.CDS.2950 or ERR2221247.contigs.RAST.CDS.4291 or ERR2221247.contigs.RAST.CDS.1452 or ERR2221247.contigs.RAST.CDS.2034 or ERR2221247.contigs.RAST.CDS.3651 or ERR2221247.contigs.RAST.CDS.5745 or ERR2221247.contigs.RAST.CDS.4977 or ERR2221247.contigs.RAST.CDS.5577 or ERR2221247.contigs.RAST.CDS.3697 or ERR2221247.contigs.RAST.CDS.494 or ERR2221247.contigs.RAST.CDS.2412 or ERR2221247.contigs.RAST.CDS.3991 or ERR2221247.contigs.RAST.CDS.3690 or ERR2221247.contigs.RAST.CDS.3652 or ERR2221247.contigs.RAST.CDS.4659 or ERR2221247.contigs.RAST.CDS.3985 or ERR2221247.contigs.RAST.CDS.503 or ERR2221247.contigs.RAST.CDS.5265 or ERR2221247.contigs.RAST.CDS.5761 or ERR2221247.contigs.RAST.CDS.3658 or ERR2221247.contigs.RAST.CDS.3670 or ERR2221247.contigs.RAST.CDS.3110 or ERR2221247.contigs.RAST.CDS.5137

33. 3-oxoacyl-[acyl-carrier-protein] synthase (n-C16:0) (3OAS160), EC 2.3.1.41
   proton + Malonyl-[acyl-carrier protein] + Myristoyl-ACP (n-C14:0ACP) => 3-Oxohexadecanoyl-[acyl-carrier protein] + acyl carrier protein + Carbon dioxide  (cytosol)
   Genes: ERR2221247.contigs.RAST.CDS.5267 and ERR2221247.contigs.RAST.CDS.5263

34. 3-oxoacyl-[acyl-carrier-protein] reductase (n-C16:0) (3OAR160), EC 1.1.1.100
   3-Oxohexadecanoyl-[acyl-carrier protein] + proton + Nicotinamide adenine dinucleotide phosphate - reduced <=> R-3-hydroxypalmitoyl-[acyl-carrier protein] + Nicotinamide adenine dinucleotide phosphate  (cytosol)
   Genes: ERR2221247.contigs.RAST.CDS.3985 or ERR2221247.contigs.RAST.CDS.3991 or ERR2221247.contigs.RAST.CDS.2412 or ERR2221247.contigs.RAST.CDS.4659 or ERR2221247.contigs.RAST.CDS.3690 or ERR2221247.contigs.RAST.CDS.3652 or ERR2221247.contigs.RAST.CDS.3670 or ERR2221247.contigs.RAST.CDS.5761 or ERR2221247.contigs.RAST.CDS.3658 or ERR2221247.contigs.RAST.CDS.5265 or ERR2221247.contigs.RAST.CDS.5137 or ERR2221247.contigs.RAST.CDS.3110 or ERR2221247.contigs.RAST.CDS.503 or ERR2221247.contigs.RAST.CDS.3821 or ERR2221247.contigs.RAST.CDS.6138 or ERR2221247.contigs.RAST.CDS.1452 or ERR2221247.contigs.RAST.CDS.4291 or ERR2221247.contigs.RAST.CDS.2950 or ERR2221247.contigs.RAST.CDS.3636 or ERR2221247.contigs.RAST.CDS.1335 or ERR2221247.contigs.RAST.CDS.4643 or ERR2221247.contigs.RAST.CDS.3697 or ERR2221247.contigs.RAST.CDS.494 or ERR2221247.contigs.RAST.CDS.2034 or ERR2221247.contigs.RAST.CDS.4977 or ERR2221247.contigs.RAST.CDS.5577 or ERR2221247.contigs.RAST.CDS.3651 or ERR2221247.contigs.RAST.CDS.5745

35. 3-oxoacyl-[acyl-carrier-protein] synthase (n-C18:0) (3OAS180), EC 2.3.1.41
   proton + Malonyl-[acyl-carrier protein] + Palmitoyl-ACP (n-C16:0ACP) => 3-Oxooctadecanoyl-[acyl-carrier protein] + acyl carrier protein + Carbon dioxide  (cytosol)
   Genes: ERR2221247.contigs.RAST.CDS.5267 and ERR2221247.contigs.RAST.CDS.5263

36. 3-oxoacyl-[acyl-carrier-protein] reductase (n-C18:0) (3OAR180), EC 1.1.1.100
   3-Oxooctadecanoyl-[acyl-carrier protein] + proton + Nicotinamide adenine dinucleotide phosphate - reduced <=> (R)-3-Hydroxyoctadecanoyl-[acyl-carrier protein] + Nicotinamide adenine dinucleotide phosphate  (cytosol)
   Genes: ERR2221247.contigs.RAST.CDS.1335 or ERR2221247.contigs.RAST.CDS.4643 or ERR2221247.contigs.RAST.CDS.3636 or ERR2221247.contigs.RAST.CDS.4291 or ERR2221247.contigs.RAST.CDS.2950 or ERR2221247.contigs.RAST.CDS.1452 or ERR2221247.contigs.RAST.CDS.3821 or ERR2221247.contigs.RAST.CDS.6138 or ERR2221247.contigs.RAST.CDS.5577 or ERR2221247.contigs.RAST.CDS.4977 or ERR2221247.contigs.RAST.CDS.5745 or ERR2221247.contigs.RAST.CDS.3651 or ERR2221247.contigs.RAST.CDS.2034 or ERR2221247.contigs.RAST.CDS.494 or ERR2221247.contigs.RAST.CDS.3697 or ERR2221247.contigs.RAST.CDS.4659 or ERR2221247.contigs.RAST.CDS.3652 or ERR2221247.contigs.RAST.CDS.3690 or ERR2221247.contigs.RAST.CDS.3991 or ERR2221247.contigs.RAST.CDS.2412 or ERR2221247.contigs.RAST.CDS.3985 or ERR2221247.contigs.RAST.CDS.503 or ERR2221247.contigs.RAST.CDS.3110 or ERR2221247.contigs.RAST.CDS.5137 or ERR2221247.contigs.RAST.CDS.3658 or ERR2221247.contigs.RAST.CDS.5761 or ERR2221247.contigs.RAST.CDS.3670 or ERR2221247.contigs.RAST.CDS.5265

37. 2-methylpropionyl-ACPmalonyl-[acyl-carrier-protein] C-acyltransferase (decarboxylating) (3OAS2M3), EC 2.3.1.41
   2-methylpropionyl-ACP,isobutyryl-ACP + proton + Malonyl-[acyl-carrier protein] => 4-methyl-3-oxo-pentanoyl-ACP + acyl carrier protein + Carbon dioxide  (cytosol)
   Genes: ERR2221247.contigs.RAST.CDS.5267 and ERR2221247.contigs.RAST.CDS.5263

38. 4-methyl-3-oxo-pentanoyl-ACPNADP+ oxidoreductase (3OAR4M5), EC 1.1.1.100
   4-methyl-3-oxo-pentanoyl-ACP + proton + Nicotinamide adenine dinucleotide phosphate - reduced <=> 4-methyl-3-hydroxy-pentanoyl-ACP + Nicotinamide adenine dinucleotide phosphate  (cytosol)
   Genes: ERR2221247.contigs.RAST.CDS.2034 or ERR2221247.contigs.RAST.CDS.3651 or ERR2221247.contigs.RAST.CDS.5745 or ERR2221247.contigs.RAST.CDS.4977 or ERR2221247.contigs.RAST.CDS.5577 or ERR2221247.contigs.RAST.CDS.3697 or ERR2221247.contigs.RAST.CDS.494 or ERR2221247.contigs.RAST.CDS.3636 or ERR2221247.contigs.RAST.CDS.4643 or ERR2221247.contigs.RAST.CDS.1335 or ERR2221247.contigs.RAST.CDS.6138 or ERR2221247.contigs.RAST.CDS.3821 or ERR2221247.contigs.RAST.CDS.4291 or ERR2221247.contigs.RAST.CDS.1452 or ERR2221247.contigs.RAST.CDS.2950 or ERR2221247.contigs.RAST.CDS.503 or ERR2221247.contigs.RAST.CDS.5265 or ERR2221247.contigs.RAST.CDS.5761 or ERR2221247.contigs.RAST.CDS.3670 or ERR2221247.contigs.RAST.CDS.3658 or ERR2221247.contigs.RAST.CDS.5137 or ERR2221247.contigs.RAST.CDS.3110 or ERR2221247.contigs.RAST.CDS.2412 or ERR2221247.contigs.RAST.CDS.3991 or ERR2221247.contigs.RAST.CDS.3690 or ERR2221247.contigs.RAST.CDS.3652 or ERR2221247.contigs.RAST.CDS.4659 or ERR2221247.contigs.RAST.CDS.3985

39. 3-methylbutanoyl-ACPmalonyl-[acyl-carrier-protein] C-acyltransferase (decarboxylating) (3OAS3M4), EC 2.3.1.41
   3-methylbutanoyl-ACP,isovaleryl-ACP + proton + Malonyl-[acyl-carrier protein] => 5-methyl-3-oxo-hexanoyl-ACP + acyl carrier protein + Carbon dioxide  (cytosol)
   Genes: ERR2221247.contigs.RAST.CDS.5263 and ERR2221247.contigs.RAST.CDS.5267

40. 5-methyl-3-oxo-hexanoyl-ACPNADP+ oxidoreductase (3OAR5M6), EC 1.1.1.100
   5-methyl-3-oxo-hexanoyl-ACP + proton + Nicotinamide adenine dinucleotide phosphate - reduced <=> 5-methyl-3-hydroxy-hexanoyl-ACP + Nicotinamide adenine dinucleotide phosphate  (cytosol)
   Genes: ERR2221247.contigs.RAST.CDS.503 or ERR2221247.contigs.RAST.CDS.3110 or ERR2221247.contigs.RAST.CDS.5137 or ERR2221247.contigs.RAST.CDS.5265 or ERR2221247.contigs.RAST.CDS.3670 or ERR2221247.contigs.RAST.CDS.5761 or ERR2221247.contigs.RAST.CDS.3658 or ERR2221247.contigs.RAST.CDS.3690 or ERR2221247.contigs.RAST.CDS.3652 or ERR2221247.contigs.RAST.CDS.4659 or ERR2221247.contigs.RAST.CDS.2412 or ERR2221247.contigs.RAST.CDS.3991 or ERR2221247.contigs.RAST.CDS.3985 or ERR2221247.contigs.RAST.CDS.3651 or ERR2221247.contigs.RAST.CDS.5745 or ERR2221247.contigs.RAST.CDS.5577 or ERR2221247.contigs.RAST.CDS.4977 or ERR2221247.contigs.RAST.CDS.2034 or ERR2221247.contigs.RAST.CDS.494 or ERR2221247.contigs.RAST.CDS.3697 or ERR2221247.contigs.RAST.CDS.4643 or ERR2221247.contigs.RAST.CDS.1335 or ERR2221247.contigs.RAST.CDS.3636 or ERR2221247.contigs.RAST.CDS.4291 or ERR2221247.contigs.RAST.CDS.2950 or ERR2221247.contigs.RAST.CDS.1452 or ERR2221247.contigs.RAST.CDS.6138 or ERR2221247.contigs.RAST.CDS.3821

41. 5-methyl-3-hydroxy-hexanoyl-ACP hydro-lyase (3HAD5M6), EC 4.2.1.59
   5-methyl-3-hydroxy-hexanoyl-ACP => 5-methyl-trans-hex-2-enoyl-ACP + Water  (cytosol)

42. 5mthex2eACP[c][e]:nad[c]P+ oxidoreductase (A-specific) (EAR5M6), EC 1.3.1.10
   5-methyl-trans-hex-2-enoyl-ACP + proton + Nicotinamide adenine dinucleotide phosphate - reduced => 5-methyl-hexanoyl-ACP + Nicotinamide adenine dinucleotide phosphate  (cytosol)
   Genes: ERR2221247.contigs.RAST.CDS.4850 or ERR2221247.contigs.RAST.CDS.3074

43. 5-methyl-hexanoyl-ACPmalonyl-[acyl-carrier-protein] C-acyltransferase (decarboxylating) (3OAS5M6), EC 2.3.1.41
   5-methyl-hexanoyl-ACP + proton + Malonyl-[acyl-carrier protein] => 7-methyl-3-oxo-octanoyl-ACP + acyl carrier protein + Carbon dioxide  (cytosol)
   Genes: ERR2221247.contigs.RAST.CDS.5267 and ERR2221247.contigs.RAST.CDS.5263

44. 7-methyl-3-oxo-octanoyl-ACPNADP+ oxidoreductase (3OAR7M8), EC 1.1.1.100
   7-methyl-3-oxo-octanoyl-ACP + proton + Nicotinamide adenine dinucleotide phosphate - reduced <=> 7-methyl-3-hydroxy-octanoyl-ACP + Nicotinamide adenine dinucleotide phosphate  (cytosol)
   Genes: ERR2221247.contigs.RAST.CDS.2412 or ERR2221247.contigs.RAST.CDS.3991 or ERR2221247.contigs.RAST.CDS.3652 or ERR2221247.contigs.RAST.CDS.3690 or ERR2221247.contigs.RAST.CDS.4659 or ERR2221247.contigs.RAST.CDS.3985 or ERR2221247.contigs.RAST.CDS.503 or ERR2221247.contigs.RAST.CDS.5265 or ERR2221247.contigs.RAST.CDS.5761 or ERR2221247.contigs.RAST.CDS.3670 or ERR2221247.contigs.RAST.CDS.3658 or ERR2221247.contigs.RAST.CDS.3110 or ERR2221247.contigs.RAST.CDS.5137 or ERR2221247.contigs.RAST.CDS.3636 or ERR2221247.contigs.RAST.CDS.4643 or ERR2221247.contigs.RAST.CDS.1335 or ERR2221247.contigs.RAST.CDS.6138 or ERR2221247.contigs.RAST.CDS.3821 or ERR2221247.contigs.RAST.CDS.4291 or ERR2221247.contigs.RAST.CDS.1452 or ERR2221247.contigs.RAST.CDS.2950 or ERR2221247.contigs.RAST.CDS.2034 or ERR2221247.contigs.RAST.CDS.3651 or ERR2221247.contigs.RAST.CDS.5745 or ERR2221247.contigs.RAST.CDS.5577 or ERR2221247.contigs.RAST.CDS.4977 or ERR2221247.contigs.RAST.CDS.3697 or ERR2221247.contigs.RAST.CDS.494

45. 7-methyl-3-hydroxy-octanoyl-ACP hydro-lyase (3HAD7M8), EC 4.2.1.59
   7-methyl-3-hydroxy-octanoyl-ACP => 7-methyl-trans-oct-2-enoyl-ACP + Water  (cytosol)

46. 7mtoct2eACP[c][e]:nad[c]P+ oxidoreductase (A-specific) (EAR7M8), EC 1.3.1.10
   7-methyl-trans-oct-2-enoyl-ACP + proton + Nicotinamide adenine dinucleotide phosphate - reduced => 7-methyl-octanoyl-ACP + Nicotinamide adenine dinucleotide phosphate  (cytosol)
   Genes: ERR2221247.contigs.RAST.CDS.4850 or ERR2221247.contigs.RAST.CDS.3074

47. 7-methyl-octanoyl-ACPmalonyl-[acyl-carrier-protein] C-acyltransferase (decarboxylating) (3OAS7M8), EC 2.3.1.41
   7-methyl-octanoyl-ACP + proton + Malonyl-[acyl-carrier protein] => 9-methyl-3-oxo-decanoyl-ACP + acyl carrier protein + Carbon dioxide  (cytosol)
   Genes: ERR2221247.contigs.RAST.CDS.5263 and ERR2221247.contigs.RAST.CDS.5267

48. 9-methyl-3-oxo-decanoyl-ACPNADP+ oxidoreductase (3OAR9M10), EC 1.1.1.100
   9-methyl-3-oxo-decanoyl-ACP + proton + Nicotinamide adenine dinucleotide phosphate - reduced <=> 9-methyl-3-hydroxy-decanoyl-ACP + Nicotinamide adenine dinucleotide phosphate  (cytosol)
   Genes: ERR2221247.contigs.RAST.CDS.3636 or ERR2221247.contigs.RAST.CDS.1335 or ERR2221247.contigs.RAST.CDS.4643 or ERR2221247.contigs.RAST.CDS.3821 or ERR2221247.contigs.RAST.CDS.6138 or ERR2221247.contigs.RAST.CDS.4291 or ERR2221247.contigs.RAST.CDS.1452 or ERR2221247.contigs.RAST.CDS.2950 or ERR2221247.contigs.RAST.CDS.2034 or ERR2221247.contigs.RAST.CDS.5577 or ERR2221247.contigs.RAST.CDS.4977 or ERR2221247.contigs.RAST.CDS.5745 or ERR2221247.contigs.RAST.CDS.3651 or ERR2221247.contigs.RAST.CDS.3697 or ERR2221247.contigs.RAST.CDS.494 or ERR2221247.contigs.RAST.CDS.3991 or ERR2221247.contigs.RAST.CDS.2412 or ERR2221247.contigs.RAST.CDS.4659 or ERR2221247.contigs.RAST.CDS.3690 or ERR2221247.contigs.RAST.CDS.3652 or ERR2221247.contigs.RAST.CDS.3985 or ERR2221247.contigs.RAST.CDS.503 or ERR2221247.contigs.RAST.CDS.3670 or ERR2221247.contigs.RAST.CDS.5761 or ERR2221247.contigs.RAST.CDS.3658 or ERR2221247.contigs.RAST.CDS.5265 or ERR2221247.contigs.RAST.CDS.5137 or ERR2221247.contigs.RAST.CDS.3110